Organism: Virgibacillus necropolis. Proteins placed by automatic annotation (unreviewed entries).

Member: preQ1 synthase (EC 1.7.1.13). Genes: queF (CFK40_06115, A0A221MAI6)
  7-aminomethyl-7-carbaguanine + 2 NADP(+) = 7-cyano-7-carbaguanine + 2 NADPH + 3 H(+) [RHEA:13409]
Member: tRNA-guanosine(34) preQ1 transglycosylase (EC 2.4.2.29). Genes: tgt (CFK40_08895, A0A221MBY1)
  7-aminomethyl-7-carbaguanine + guanosine(34) in tRNA = 7-aminomethyl-7-carbaguanosine(34) in tRNA + guanine [RHEA:24104]
Member: S-adenosylmethionine:tRNA ribosyltransferase-isomerase (EC 2.4.99.17). Genes: queA (CFK40_08890, A0A221MBY7)
  7-aminomethyl-7-carbaguanosine(34) in tRNA + S-adenosyl-L-methionine = epoxyqueuosine(34) in tRNA + adenine + L-methionine + 2 H(+) [RHEA:32155]
Member: epoxyqueuosine reductase (EC 1.17.99.6). Genes: queG (CFK40_17310, A0A221MG61)
  epoxyqueuosine(34) in tRNA + AH2 = queuosine(34) in tRNA + A + H2O [RHEA:32159]

Pathway: tRNA-queuosine biosynthesis (trna modification) in Virgibacillus necropolis.
